Pathway: Benzoate degradation - Shewanella zhangzhouensis
KEGG pathway szh00362
Organism: Shewanella zhangzhouensis (Prokaryotes > Bacteria > other Gammaproteobacteria > Shewanella)
Projected from a reference pathway through KEGG orthologs, so not all of it need apply to this organism.
Class: Metabolism > Xenobiotics biodegradation and metabolism

Reactions
* Cyclohexane-1-carboxylate => trans-4-Hydroxycyclohexanecarboxylate. Cyclohexane-1-carboxylate + 2 Reduced ferredoxin + Oxygen + 2 H+ <=> trans-4-Hydroxycyclohexanecarboxylate + 2 Oxidized ferredoxin + H2O (R13327, EC 1.14.15.40). Catalysed by ferredoxin, 2Fe-2S: fdx (K0H63_07035).
* 2-Hydroxymuconate <=> gamma-Oxalocrotonate (R03966, EC 5.3.2.6). Catalysed by 4-oxalocrotonate tautomerase: K0H63_06000.
* 3-Oxoadipyl-CoA => Succinyl-CoA + Acetyl-CoA. Succinyl-CoA + Acetyl-CoA <=> CoA + 3-Oxoadipyl-CoA (R00829, EC 2.3.1.16). Catalysed by acetyl-CoA acyltransferase: fadA (K0H63_00100), fadI (K0H63_12105).
* 2-Carboxy-2,5-dihydro-5-oxofuran-2-acetate <=> 2-Oxo-2,3-dihydrofuran-5-acetate. 2-Carboxy-2,5-dihydro-5-oxofuran-2-acetate <=> 2-Oxo-2,3-dihydrofuran-5-acetate + CO2 (R03470, EC 4.1.1.44). Catalysed by 4-carboxymuconolactone decarboxylase: K0H63_14985.
* 3-Hydroxypimeloyl-CoA => 3-Oxopimeloyl-CoA. 3-Hydroxypimeloyl-CoA + NAD+ <=> 3-Oxopimeloyl-CoA + NADH + H+ (R05305, EC 1.1.1.35). Catalysed by 3-hydroxyacyl-CoA dehydrogenase / enoyl-CoA hydratase / 3-hydroxybutyryl-CoA epimerase: fadJ (K0H63_12100); 3-hydroxyacyl-CoA dehydrogenase / enoyl-CoA hydratase / 3-hydroxybutyryl-CoA epimerase / enoyl-CoA isomerase: fadB (K0H63_00105).
* 3-Oxopimeloyl-CoA => Glutaryl-CoA. 3-Oxopimeloyl-CoA + CoA <=> Glutaryl-CoA + Acetyl-CoA (R05586, EC 2.3.1.16). Catalysed by acetyl-CoA acyltransferase: fadA, fadI.
* Glutaryl-CoA => Crotonoyl-CoA. Glutaryl-CoA + Electron-transferring flavoprotein <=> Crotonoyl-CoA + Reduced electron-transferring flavoprotein + CO2 (R02488, EC 1.3.8.6). Catalysed by glutaryl-CoA dehydrogenase: K0H63_15420.
* Crotonoyl-CoA => (S)-3-Hydroxybutanoyl-CoA. (S)-3-Hydroxybutanoyl-CoA <=> Crotonoyl-CoA + H2O (R03026, EC 4.2.1.17). Catalysed by 3-hydroxyacyl-CoA dehydrogenase / enoyl-CoA hydratase / 3-hydroxybutyryl-CoA epimerase: fadJ; 3-hydroxyacyl-CoA dehydrogenase / enoyl-CoA hydratase / 3-hydroxybutyryl-CoA epimerase / enoyl-CoA isomerase: fadB.
* Acetoacetyl-CoA => Acetyl-CoA. 2 Acetyl-CoA <=> CoA + Acetoacetyl-CoA (R00238, EC 2.3.1.16, 2.3.1.9). Catalysed by acetyl-CoA C-acetyltransferase: K0H63_07375; acetyl-CoA acyltransferase: fadA, fadI.
* Glutaconyl-1-CoA => Crotonoyl-CoA. Glutaconyl-1-CoA <=> Crotonoyl-CoA + CO2 (R03028, EC 1.3.8.6, 7.2.4.5). Catalysed by carboxybiotin decarboxylase: K0H63_05725.
